N(7)-methylguanine-tRNA biosynthesis in Eisenbergiella massiliensis

Class: tRNA modification. Proteins placed by automatic annotation (unreviewed entries).

Member: tRNA (guanine(46)-N(7))-methyltransferase (EC 2.1.1.33). Genes: trmB (DXC51_00155, A0A3E3ICJ0)
  guanosine(46) in tRNA + S-adenosyl-L-methionine = N(7)-methylguanosine(46) in tRNA + S-adenosyl-L-homocysteine [RHEA:42708]
